GMP biosynthesis in Tetrapisispora phaffii CBS 4417

Class: Purine metabolism. Proteins placed by automatic annotation (unreviewed entries).

Sub-pathway: GMP from XMP (L-Gln route)
Step 1 of 1: GMP synthase (glutamine-hydrolyzing) (EC 6.3.5.2). Genes: TPHA0G01370 (TPHA_0G01370, G8BVP6)
  XMP + L-glutamine + ATP + H2O = GMP + L-glutamate + AMP + diphosphate + 2 H(+) [RHEA:11680]
